MapMan bin: Cell cycle organisation > mitosis and meiosis > meiotic recombination > meiotic crossover > class I interference-sensitive crossover pathway > pachytene checkpoint protein (PCH2/CRC1)
Species: Aquilegia oxysepala
Database: MapMan bin assignment (PLAZA 5.0)
Identifier: 13.3.5.5.1.7
Parent bin: Cell cycle organisation > mitosis and meiosis > meiotic recombination > meiotic crossover > class I interference-sensitive crossover pathway

Genes assigned to this bin (1):
- Aqoxy5G03742
